N-acetylneuraminate degradation in Chitinophaga oryziterrae

Class: Amino-sugar metabolism. Proteins placed by automatic annotation (unreviewed entries).

Sub-pathway: D-fructose 6-phosphate from N-acetylneuraminate
Step 5 of 5: glucosamine-6-phosphate deaminase (EC 3.5.99.6). Genes: nagB (GO495_03535, A0A6N8J356)
  alpha-D-glucosamine 6-phosphate + H2O = beta-D-fructose 6-phosphate + NH4(+) [RHEA:12172]
